Pathway: Lipoic acid metabolism - Devosia rhizoryzae
KEGG pathway drh00785
Organism: Devosia rhizoryzae (Prokaryotes > Bacteria > Alphaproteobacteria > Devosia)
Projected from a reference pathway through KEGG orthologs, so not all of it need apply to this organism.
Class: Metabolism > Metabolism of cofactors and vitamins

Pyruvate oxidation, pyruvate => acetyl-CoA (module M00307, complete in this genome):
(1) Pyruvate + Thiamin diphosphate => 2-(alpha-Hydroxyethyl)thiamine diphosphate. Pyruvate + Thiamin diphosphate <=> 2-(alpha-Hydroxyethyl)thiamine diphosphate + CO2 (R00014, EC 1.2.4.1). Catalysed by pyruvate dehydrogenase E1 component subunit alpha: pdhA (JI748_06385); pyruvate dehydrogenase E1 component subunit beta: JI748_06375.
(2) 2-(alpha-Hydroxyethyl)thiamine diphosphate + Enzyme N6-(lipoyl)lysine <=> [Dihydrolipoyllysine-residue acetyltransferase] S-acetyldihydrolipoyllysine + Thiamin diphosphate (R03270, EC 1.2.4.1). Catalysed by pyruvate dehydrogenase E1 component subunit alpha: pdhA; pyruvate dehydrogenase E1 component subunit beta: JI748_06375.
(3) [Dihydrolipoyllysine-residue acetyltransferase] S-acetyldihydrolipoyllysine => Acetyl-CoA + Enzyme N6-(dihydrolipoyl)lysine. Acetyl-CoA + Enzyme N6-(dihydrolipoyl)lysine <=> CoA + [Dihydrolipoyllysine-residue acetyltransferase] S-acetyldihydrolipoyllysine (R02569, EC 2.3.1.12). Catalysed by pyruvate dehydrogenase E2 component (dihydrolipoyllysine-residue acetyltransferase): JI748_06370.
  Alternative to steps 1-3: Pyruvate => Acetyl-CoA. Pyruvate + CoA + NAD+ <=> Acetyl-CoA + CO2 + NADH + H+ (R00209, EC 1.2.1.104). Catalysed by pyruvate dehydrogenase E1 component subunit alpha: pdhA; pyruvate dehydrogenase E1 component subunit beta: JI748_06375; dihydrolipoyl dehydrogenase: JI748_01800, lpdA (JI748_06355); pyruvate dehydrogenase E2 component (dihydrolipoyllysine-residue acetyltransferase): JI748_06370.
(4) Enzyme N6-(dihydrolipoyl)lysine <=> Enzyme N6-(lipoyl)lysine. Enzyme N6-(dihydrolipoyl)lysine + NAD+ <=> Enzyme N6-(lipoyl)lysine + NADH + H+ (R07618, EC 1.8.1.4). Catalysed by dihydrolipoyl dehydrogenase: JI748_01800, lpdA.

Lipoic acid biosynthesis, plants and bacteria, octanoyl-ACP => dihydrolipoyl-E2/H (module M00881, complete in this genome):
(1) Octanoyl-[acp] => [Lipoyl-carrier protein E2]-N6-octanoyl-L-lysine. Octanoyl-[acp] + Lipoyl-carrier protein E2 <=> [Lipoyl-carrier protein E2]-N6-octanoyl-L-lysine + Acyl-carrier protein (R12427, EC 2.3.1.181). Catalysed by lipoyl(octanoyl) transferase: lipB (JI748_05665).
(2) [Lipoyl-carrier protein E2]-N6-octanoyl-L-lysine => Enzyme N6-(dihydrolipoyl)lysine. [Lipoyl-carrier protein E2]-N6-octanoyl-L-lysine + [Fe-S] cluster scaffold protein carrying a [4Fe-4S]2+ cluster + 2 S-Adenosyl-L-methionine + 2 Reduced [2Fe-2S] ferredoxin + 8 H+ <=> Enzyme N6-(dihydrolipoyl)lysine + [Fe-S] cluster scaffold protein + 2 Hydrogen sulfide + 4 Fe2+ + 2 L-Methionine + 2 5'-Deoxyadenosine + 2 Oxidized [2Fe-2S] ferredoxin (R12423, EC 2.8.1.8). Catalysed by lipoyl synthase: lipA (JI748_06345).
(3) From the substrate of step 1: Octanoyl-[acp] => [Glycine cleavage system H]-N6-octanoyl-L-lysine. Octanoyl-[acp] + Glycine cleavage system H <=> [Glycine cleavage system H]-N6-octanoyl-L-lysine + Acyl-carrier protein (R12428, EC 2.3.1.181). Catalysed by lipoyl(octanoyl) transferase: lipB.
(4) [Glycine cleavage system H]-N6-octanoyl-L-lysine => Dihydrolipoylprotein. [Glycine cleavage system H]-N6-octanoyl-L-lysine + [Fe-S] cluster scaffold protein carrying a [4Fe-4S]2+ cluster + 2 S-Adenosyl-L-methionine + 2 Reduced [2Fe-2S] ferredoxin + 8 H+ <=> Dihydrolipoylprotein + [Fe-S] cluster scaffold protein + 2 Hydrogen sulfide + 4 Fe2+ + 2 L-Methionine + 2 5'-Deoxyadenosine + 2 Oxidized [2Fe-2S] ferredoxin (R12424, EC 2.8.1.8). Catalysed by lipoyl synthase: lipA.

Glycine cleavage system (module M00621, complete in this genome):
(1) Glycine + Lipoylprotein <=> [Protein]-S8-aminomethyldihydrolipoyllysine + CO2 (R03425, EC 1.4.4.2). Catalysed by glycine cleavage system P protein (glycine dehydrogenase) subunit 1: gcvPA (JI748_10135); glycine cleavage system P protein (glycine dehydrogenase) subunit 2: gcvPB (JI748_10140).
(2) [Protein]-S8-aminomethyldihydrolipoyllysine + Tetrahydrofolate <=> Dihydrolipoylprotein + 5,10-Methylenetetrahydrofolate + Ammonia (R04125, EC 2.1.2.10). Catalysed by glycine cleavage system T protein (aminomethyltransferase): gcvT (JI748_10125).
(3) Dihydrolipoylprotein <=> Lipoylprotein. Dihydrolipoylprotein + NAD+ <=> Lipoylprotein + NADH + H+ (R03815, EC 1.8.1.4). Catalysed by dihydrolipoyl dehydrogenase: JI748_01800, lpdA.
(4) From the substrate of step 2: Glycine + Tetrahydrofolate => Ammonia + 5,10-Methylenetetrahydrofolate. Glycine + Tetrahydrofolate + NAD+ <=> 5,10-Methylenetetrahydrofolate + Ammonia + CO2 + NADH + H+ (R01221, EC 1.4.1.27). Catalysed by glycine cleavage system P protein (glycine dehydrogenase) subunit 1: gcvPA; glycine cleavage system P protein (glycine dehydrogenase) subunit 2: gcvPB; dihydrolipoyl dehydrogenase: JI748_01800, lpdA; glycine cleavage system T protein (aminomethyltransferase): gcvT; glycine cleavage system H protein: gcvH (JI748_10130).

Further reactions:
  2-Oxoglutarate + Thiamin diphosphate => 3-Carboxy-1-hydroxypropyl-ThPP. 2-Oxoglutarate + Thiamin diphosphate <=> 3-Carboxy-1-hydroxypropyl-ThPP + CO2 (R00621, EC 1.2.4.2). Catalysed by 2-oxoglutarate dehydrogenase E1 component: JI748_01775.
  3-Carboxy-1-hydroxypropyl-ThPP + Enzyme N6-(lipoyl)lysine <=> [Dihydrolipoyllysine-residue succinyltransferase] S-succinyldihydrolipoyllysine + Thiamin diphosphate (R03316, EC 1.2.4.2). Catalysed by 2-oxoglutarate dehydrogenase E1 component: JI748_01775.
  [Dihydrolipoyllysine-residue succinyltransferase] S-glutaryldihydrolipoyllysine => Enzyme N6-(dihydrolipoyl)lysine + Glutaryl-CoA. Glutaryl-CoA + Enzyme N6-(dihydrolipoyl)lysine <=> CoA + [Dihydrolipoyllysine-residue succinyltransferase] S-glutaryldihydrolipoyllysine (R02571, EC 2.3.1.61). Catalysed by 2-oxoglutarate dehydrogenase E2 component (dihydrolipoamide succinyltransferase): odhB (JI748_01780).
  [Dihydrolipoyllysine-residue succinyltransferase] S-succinyldihydrolipoyllysine => Succinyl-CoA + Enzyme N6-(dihydrolipoyl)lysine. Succinyl-CoA + Enzyme N6-(dihydrolipoyl)lysine <=> CoA + [Dihydrolipoyllysine-residue succinyltransferase] S-succinyldihydrolipoyllysine (R02570, EC 2.3.1.61). Catalysed by 2-oxoglutarate dehydrogenase E2 component (dihydrolipoamide succinyltransferase): odhB.

Modules complete in this genome:
  Glycine cleavage system (M00621)
  Pyruvate oxidation, pyruvate => acetyl-CoA (M00307)
  Lipoic acid biosynthesis, plants and bacteria, octanoyl-ACP => dihydrolipoyl-E2/H (M00881)
